Glyoxylate and dicarboxylate metabolism - Flagellimonas oceani
KEGG pathway mut00630
Organism: Flagellimonas oceani (Prokaryotes > Bacteria > Bacteroidota > Flagellimonas)
Derived from the reference map by orthology, which does not show that the pathway is active here.
Class: Metabolism > Carbohydrate metabolism

Glyoxylate cycle (module M00012, partly present)
1) Acetyl-CoA + Oxaloacetate <=> Citrate. Citrate + CoA <=> Acetyl-CoA + H2O + Oxaloacetate (R00351, EC 2.3.3.1). Catalysed by citrate synthase: GVT53_13435.
2) Citrate <=> cis-Aconitate. Citrate <=> cis-Aconitate + H2O (R01325, EC 4.2.1.3). Catalysed by aconitate hydratase A / 2-methylisocitrate dehydratase: GVT53_02005.
3) cis-Aconitate <=> Isocitrate. Isocitrate <=> cis-Aconitate + H2O (R01900, EC 4.2.1.3). Catalysed by aconitate hydratase A / 2-methylisocitrate dehydratase: GVT53_02005.
4) Isocitrate => Glyoxylate. Reaction R00479. No gene is listed for this step.
5) Acetyl-CoA + Glyoxylate => (S)-Malate. Reaction R00472 or R00473 then R10612. No gene is listed for this step.
6) (S)-Malate <=> Oxaloacetate. (S)-Malate + NAD+ <=> Oxaloacetate + NADH + H+ (R00342, EC 1.1.1.37). Catalysed by malate dehydrogenase: mdh (GVT53_12755).

Propanoyl-CoA metabolism, propanoyl-CoA => succinyl-CoA (module M00741, partly present)
1) Propanoyl-CoA => (S)-Methylmalonyl-CoA. ATP + Propanoyl-CoA + HCO3- <=> ADP + Orthophosphate + (S)-Methylmalonyl-CoA (R01859, EC 6.4.1.3). Catalysed by propionyl-CoA carboxylase beta subunit: GVT53_10880.
2) (S)-Methylmalonyl-CoA => (R)-Methylmalonyl-CoA. (R)-Methylmalonyl-CoA <=> (S)-Methylmalonyl-CoA (R02765, EC 5.1.99.1). Catalysed by methylmalonyl-CoA/ethylmalonyl-CoA epimerase: mce (GVT53_17130).
3) (R)-Methylmalonyl-CoA <=> Succinyl-CoA (R00833, EC 5.4.99.2). Catalysed by methylmalonyl-CoA mutase: GVT53_10905, scpA (GVT53_10910).

Further reactions
  Acetyl-CoA => Acetoacetyl-CoA. 2 Acetyl-CoA <=> CoA + Acetoacetyl-CoA (R00238, EC 2.3.1.9). Catalysed by acetyl-CoA C-acetyltransferase: GVT53_03675.
  (2S)-Ethylmalonyl-CoA <=> (2R)-Ethylmalonyl-CoA (R09979, EC 5.1.99.1). Catalysed by methylmalonyl-CoA/ethylmalonyl-CoA epimerase: mce.
  Glycine => L-Serine. 5,10-Methylenetetrahydrofolate + Glycine + H2O <=> Tetrahydrofolate + L-Serine (R00945, EC 2.1.2.1). Catalysed by glycine hydroxymethyltransferase: GVT53_08565.
  Glycine => Ammonia. Glycine + Tetrahydrofolate + NAD+ <=> 5,10-Methylenetetrahydrofolate + Ammonia + CO2 + NADH + H+ (R01221, EC 1.4.1.27). Catalysed by glycine cleavage system P protein (glycine dehydrogenase): gcvP (GVT53_13780); dihydrolipoyl dehydrogenase: lpdA (GVT53_03385), lpdA (GVT53_08245); glycine cleavage system T protein (aminomethyltransferase): gcvT (GVT53_03600); glycine cleavage system H protein: gcvH (GVT53_20770).
  L-Glutamate => L-Glutamine. ATP + L-Glutamate + Ammonia <=> ADP + Orthophosphate + L-Glutamine (R00253, EC 6.3.1.2). Catalysed by glutamine synthetase: GVT53_11850, GVT53_11855.
  Hydroxypyruvate <=> 2-Hydroxy-3-oxopropanoate (R01394, EC 5.3.1.22). Catalysed by hydroxypyruvate isomerase: GVT53_03225.
  D-Glycerate => 2-Phospho-D-glycerate. D-Glycerate + ATP <=> 2-Phospho-D-glycerate + ADP (R08572, EC 2.7.1.165). Catalysed by glycerate 2-kinase: GVT53_18850.
  Acetate => Acetyl-CoA. ATP + Acetate + CoA <=> AMP + Diphosphate + Acetyl-CoA (R00235, EC 6.2.1.1). Catalysed by acetyl-CoA synthetase: acs (GVT53_11580).
  4-Hydroxy-2-oxoglutarate <=> Pyruvate + Glyoxylate (R00470, EC 4.1.3.42). Catalysed by 2-dehydro-3-deoxyphosphogluconate aldolase / (4S)-4-hydroxy-2-oxoglutarate aldolase: GVT53_05445, GVT53_14085.
  N-Formylderivatives => Formate. 10-Formyltetrahydrofolate + H2O <=> Formate + Tetrahydrofolate (R00944, EC 3.5.1.10). Catalysed by formyltetrahydrofolate deformylase: purU (GVT53_11785).

Modules complete in this genome
  Glycine cleavage system (M00621)
